Organism: Haloarcula taiwanensis. Proteins placed by automatic annotation (unreviewed entries).

Member: GTP cyclohydrolase IV (EC 3.5.4.39). Genes: mptA (BVU17_02710, A0A2H4ZVI5)
  GTP + H2O = 7,8-dihydroneopterin 2',3'-cyclic phosphate + formate + diphosphate + H(+) [RHEA:25860]
Member: beta-ribofuranosylphenol 5'-phosphate synthase (EC 2.4.2.54). Genes: BVU17_05110 (A0A2H4ZWR8)
  5-phospho-alpha-D-ribose 1-diphosphate + 4-hydroxybenzoate + H(+) = 4-(beta-D-ribofuranosyl)phenol 5'-phosphate + CO2 + diphosphate [RHEA:48556]

Pathway: 5,6,7,8-tetrahydromethanopterin biosynthesis (cofactor biosynthesis) in Haloarcula taiwanensis.
